Molybdopterin biosynthesis in Methylobacterium currus

Class: Cofactor biosynthesis. Proteins placed by automatic annotation (unreviewed entries).

Member: molybdopterin synthase (EC 2.8.1.12). Genes: DA075_00820 (A0A2R4WDN8)
  2 [molybdopterin-synthase sulfur-carrier protein]-C-terminal-Gly-aminoethanethioate + cyclic pyranopterin phosphate + H2O = molybdopterin + 2 [molybdopterin-synthase sulfur-carrier protein]-C-terminal Gly-Gly + 2 H(+) [RHEA:26333]
Member: molybdopterin molybdotransferase (EC 2.10.1.1). Genes: DA075_27325 (A0A2R4WRG2), DA075_27320 (A0A2R4WRG4), DA075_27310 (A0A2R4WRH4), DA075_11455 (A0A2R4WTF1)
  adenylyl-molybdopterin + molybdate = Mo-molybdopterin + AMP + H(+) [RHEA:35047]
Member: GTP 3',8-cyclase (EC 4.1.99.22). Genes: moaA (DA075_01520, A0A2R4WE55)
  GTP + AH2 + S-adenosyl-L-methionine = (8S)-3',8-cyclo-7,8-dihydroguanosine 5'-triphosphate + 5'-deoxyadenosine + L-methionine + A + H(+) [RHEA:49576]
Member: cyclic pyranopterin monophosphate synthase (EC 4.6.1.17). Genes: moaC (DA075_11460, A0A2R4WTG8)
  (8S)-3',8-cyclo-7,8-dihydroguanosine 5'-triphosphate = cyclic pyranopterin phosphate + diphosphate [RHEA:49580]
Other members. Genes: moaB (DA075_04700, A0A2R4WFK9), DA075_09705 (A0A2R4WHX5)
